Organism: Pelotomaculum propionicicum. Proteins placed by automatic annotation (unreviewed entries).

Sub-pathway: L-tryptophan from chorismate
Step 1 of 5: anthranilate synthase (EC 4.1.3.27). Genes: trpE (Pmgp_01392, A0A4Y7RS14)
  chorismate + L-glutamine = anthranilate + pyruvate + L-glutamate + H(+) [RHEA:21732]
Step 2 of 5: anthranilate phosphoribosyltransferase (EC 2.4.2.18). Genes: trpD (Pmgp_01390, A0A4Y7RT13)
  N-(5-phospho-beta-D-ribosyl)anthranilate + diphosphate = 5-phospho-alpha-D-ribose 1-diphosphate + anthranilate [RHEA:11768]
Step 3 of 5: phosphoribosylanthranilate isomerase (EC 5.3.1.24). Genes: trpF (Pmgp_03164, A0A4Y7RKL5)
  N-(5-phospho-beta-D-ribosyl)anthranilate = 1-(2-carboxyphenylamino)-1-deoxy-D-ribulose 5-phosphate [RHEA:21540]
Step 4 of 5: indole-3-glycerol-phosphate synthase (EC 4.1.1.48). Genes: trpC (Pmgp_01389, A0A4Y7RSI0)
  1-(2-carboxyphenylamino)-1-deoxy-D-ribulose 5-phosphate + H(+) = (1S,2R)-1-C-(indol-3-yl)glycerol 3-phosphate + CO2 + H2O [RHEA:23476]
Step 5 of 5: tryptophan synthase (EC 4.2.1.20). Genes: trpB_2 (Pmgp_02671, A0A4Y7RM59), trpB_1 (Pmgp_01388, A0A4Y7RST6), trpA (Pmgp_01387, A0A4Y7RSV1)
  (1S,2R)-1-C-(indol-3-yl)glycerol 3-phosphate + L-serine = D-glyceraldehyde 3-phosphate + L-tryptophan + H2O [RHEA:10532]

Pathway: L-tryptophan biosynthesis (amino-acid biosynthesis) in Pelotomaculum propionicicum.
